Gluconeogenesis in Clostridium fessum

Class: Carbohydrate biosynthesis. Proteins placed by automatic annotation (unreviewed entries).

Member: fructose-bisphosphatase (EC 3.1.3.11). Genes: fbp (C7U56_12465, A0A2T3FMW0), fbp (C7U56_02365, A0A2T3FU75)
  beta-D-fructose 1,6-bisphosphate + H2O = beta-D-fructose 6-phosphate + phosphate [RHEA:11064]
Member: glucose-6-phosphate isomerase (EC 5.3.1.9). Genes: pgi (C7U56_14115, A0A2T3FL45)
  alpha-D-glucose 6-phosphate = beta-D-fructose 6-phosphate [RHEA:11816]
Member: triose-phosphate isomerase (EC 5.3.1.1). Genes: tpiA (C7U56_09825, A0A2T3FNL3)
  D-glyceraldehyde 3-phosphate = dihydroxyacetone phosphate [RHEA:18585]
Member: phosphoenolpyruvate carboxykinase (ATP) (EC 4.1.1.49). Genes: pckA (C7U56_03385, A0A2T3FUL2)
  oxaloacetate + ATP = phosphoenolpyruvate + ADP + CO2 [RHEA:18617]
Member: L-serine ammonia-lyase (EC 4.3.1.17). Genes: sdaAB (C7U56_05075, A0A2T3FPV0), sdaAB (C7U56_06065, A0A2T3FQD0)
  L-serine = pyruvate + NH4(+) [RHEA:19169]
